LPS lipid A biosynthesis in Oryzisolibacter propanilivorax

Class: Bacterial outer membrane biogenesis. Proteins placed by automatic annotation (unreviewed entries).

Member: UDP-N-acetylglucosamine diphosphorylase (EC 2.7.7.23); glucosamine-1-phosphate N-acetyltransferase (EC 2.3.1.157). Genes: glmU (SAMN05428957_10440, A0A1G9S105)
  N-acetyl-alpha-D-glucosamine 1-phosphate + UTP + H(+) = UDP-N-acetyl-alpha-D-glucosamine + diphosphate [RHEA:13509]
  alpha-D-glucosamine 1-phosphate + acetyl-CoA = N-acetyl-alpha-D-glucosamine 1-phosphate + CoA + H(+) [RHEA:13725]
Member: UDP-3-O-(3-hydroxymyristoyl)glucosamine N-acyltransferase (EC 2.3.1.191). Genes: lpxD (SAMN05428957_10572, A0A1G9SPP6)
  a UDP-3-O-[(3R)-3-hydroxyacyl]-alpha-D-glucosamine + a (3R)-hydroxyacyl-[ACP] = a UDP-2-N,3-O-bis[(3R)-3-hydroxyacyl]-alpha-D-glucosamine + holo-[ACP] + H(+) [RHEA:53836]
Member: lipid-A-disaccharide synthase (EC 2.4.1.182). Genes: lpxB (SAMN05428957_10569, A0A1G9SPJ2)
  a lipid X + a UDP-2-N,3-O-bis[(3R)-3-hydroxyacyl]-alpha-D-glucosamine = a lipid A disaccharide + UDP + H(+) [RHEA:67828]
